AMP biosynthesis via salvage pathway in Corvus moneduloides

Class: Purine metabolism. Proteins placed by automatic annotation (unreviewed entries).

Sub-pathway: AMP from adenine
Step 1 of 1: adenine phosphoribosyltransferase (EC 2.4.2.7). Genes: APRT (A0A8C3DZH6)
  AMP + diphosphate = 5-phospho-alpha-D-ribose 1-diphosphate + adenine [RHEA:16609]

Sub-pathway: AMP from adenosine
Step 1 of 1: adenosine kinase (EC 2.7.1.20). Genes: ADK (A0A8C3E7C8)
  adenosine + ATP = AMP + ADP + H(+) [RHEA:20824]
